# Lysine biosynthesis - Nodularia spumigena
KEGG pathway nsp00300
Organism: Nodularia spumigena (Prokaryotes > Bacteria > Cyanobacteriota > Nodularia)
Genes are placed on KEGG's reference pathway by orthology. The organism may not use every step.
Class: Metabolism > Amino acid metabolism

Lysine biosynthesis, DAP aminotransferase pathway, aspartate => lysine (module M00527, partly present):
1) L-Aspartate => 4-Phospho-L-aspartate. Reaction R00480. No gene is listed for this step.
2) 4-Phospho-L-aspartate => L-Aspartate 4-semialdehyde. L-Aspartate 4-semialdehyde + Orthophosphate + NADP+ <=> 4-Phospho-L-aspartate + NADPH + H+ (R02291, EC 1.2.1.11). Catalysed by aspartate-semialdehyde dehydrogenase: BMF81_03372.
3) L-Aspartate 4-semialdehyde => (2S,4S)-4-Hydroxy-2,3,4,5-tetrahydrodipicolinate. L-Aspartate 4-semialdehyde + Pyruvate <=> (2S,4S)-4-Hydroxy-2,3,4,5-tetrahydrodipicolinate + H2O (R10147, EC 4.3.3.7). Catalysed by 4-hydroxy-tetrahydrodipicolinate synthase: dapA (BMF81_03371).
4) (2S,4S)-4-Hydroxy-2,3,4,5-tetrahydrodipicolinate => 2,3,4,5-Tetrahydrodipicolinate. 2,3,4,5-Tetrahydrodipicolinate + NAD+ + H2O <=> (2S,4S)-4-Hydroxy-2,3,4,5-tetrahydrodipicolinate + NADH + H+ (R04198, EC 1.17.1.8). Catalysed by 4-hydroxy-tetrahydrodipicolinate reductase: dapB (BMF81_03910). Alternatively: 2,3,4,5-Tetrahydrodipicolinate + NADP+ + H2O <=> (2S,4S)-4-Hydroxy-2,3,4,5-tetrahydrodipicolinate + NADPH + H+ (R04199, EC 1.17.1.8). Catalysed by 4-hydroxy-tetrahydrodipicolinate reductase: dapB.
5) 2,3,4,5-Tetrahydrodipicolinate <=> LL-2,6-Diaminoheptanedioate. LL-2,6-Diaminoheptanedioate + 2-Oxoglutarate <=> 2,3,4,5-Tetrahydrodipicolinate + L-Glutamate + H2O (R07613, EC 2.6.1.83). Catalysed by LL-diaminopimelate aminotransferase: BMF81_03613.
6) LL-2,6-Diaminoheptanedioate <=> meso-2,6-Diaminoheptanedioate (R02735, EC 5.1.1.7). Catalysed by diaminopimelate epimerase: dapF (BMF81_00208).
7) meso-2,6-Diaminoheptanedioate => L-Lysine. Reaction R00451. No gene is listed for this step.

Further reactions:
N-Succinyl-2-L-amino-6-oxoheptanedioate <=> N-Succinyl-LL-2,6-diaminoheptanedioate. N-Succinyl-LL-2,6-diaminoheptanedioate + 2-Oxoglutarate <=> N-Succinyl-2-L-amino-6-oxoheptanedioate + L-Glutamate (R04475, EC 2.6.1.17). Catalysed by acetylornithine/N-succinyldiaminopimelate aminotransferase: argD (BMF81_02669).
UDP-N-acetylmuramoyl-L-alanyl-gamma-D-glutamyl-meso-2,6-diaminopimelate => UDP-N-acetylmuramoyl-L-alanyl-D-glutamyl-6-carboxy-L-lysyl-D-alanyl-D-alanine. ATP + UDP-N-acetylmuramoyl-L-alanyl-gamma-D-glutamyl-meso-2,6-diaminopimelate + D-Alanyl-D-alanine <=> ADP + Orthophosphate + UDP-N-acetylmuramoyl-L-alanyl-D-glutamyl-6-carboxy-L-lysyl-D-alanyl-D-alanine (R04617, EC 6.3.2.10). Catalysed by UDP-N-acetylmuramoyl-tripeptide--D-alanyl-D-alanine ligase: murF (BMF81_00303).
